Organism: Corynebacterium maris DSM 45190. Proteins placed by automatic annotation (unreviewed entries).

Other members. Genes: lspA (B841_08705, S5SVH1)

Pathway: lipoprotein biosynthesis (signal peptide cleavage) (protein modification) in Corynebacterium maris DSM 45190.
